Tetrahydrofolate biosynthesis in Parvibium lacunae

Class: Cofactor biosynthesis. Proteins placed by automatic annotation (unreviewed entries).

Sub-pathway: 7,8-dihydrofolate from 2-amino-4-hydroxy-6-hydroxymethyl-7,8-dihydropteridine diphosphate and 4-aminobenzoate
Step 1 of 2: dihydropteroate synthase (EC 2.5.1.15). Genes: folP (DU000_00755, A0A368L6L8)
  (7,8-dihydropterin-6-yl)methyl diphosphate + 4-aminobenzoate = 7,8-dihydropteroate + diphosphate [RHEA:19949]
Step 2 of 2: tetrahydrofolate synthase (EC 6.3.2.17); dihydrofolate synthase (EC 6.3.2.12). Genes: DU000_04245 (A0A368L3A8)
  (6S)-5,6,7,8-tetrahydrofolyl-(gamma-L-Glu)(n) + L-glutamate + ATP = (6S)-5,6,7,8-tetrahydrofolyl-(gamma-L-Glu)(n+1) + ADP + phosphate + H(+) [RHEA:10580]
  7,8-dihydropteroate + L-glutamate + ATP = 7,8-dihydrofolate + ADP + phosphate + H(+) [RHEA:23584]
  10-formyltetrahydrofolyl-(gamma-L-Glu)(n) + L-glutamate + ATP = 10-formyltetrahydrofolyl-(gamma-L-Glu)(n+1) + ADP + phosphate + H(+) [RHEA:51904]
  (6R)-5,10-methylenetetrahydrofolyl-(gamma-L-Glu)(n) + L-glutamate + ATP = (6R)-5,10-methylenetetrahydrofolyl-(gamma-L-Glu)(n+1) + ADP + phosphate + H(+) [RHEA:51912]

Sub-pathway: 5,6,7,8-tetrahydrofolate from 7,8-dihydrofolate
Step 1 of 1: dihydrofolate reductase (EC 1.5.1.3). Genes: DU000_04100 (A0A368L5B0)
  (6S)-5,6,7,8-tetrahydrofolate + NADP(+) = 7,8-dihydrofolate + NADPH + H(+) [RHEA:15009]

Not placed at a step:
Other members. Genes: folK (DU000_07765, A0A368L1B3)
